Metabolic network seed_Seed190304_1 of Fusobacterium nucleatum subsp. nucleatum (strain ATCC 25586 / DSM 15643 / BCRC 10681 / CIP 101130 / JCM 8532 / KCTC 2640 / LMG 13131 / VPI 4355): one group of reactions.

- FACOAL140(ISO) (rxn05247): CoA + ATP + fa1 => diphosphate + AMP + fa1coa [cytoplasm]. Genes: peg.1443
- FACOAL150(anteiso) (rxn05248): CoA + ATP + fa4 => diphosphate + AMP + fa4coa [cytoplasm]. Genes: peg.1443
- FACOAL150(ISO) (rxn05249): CoA + ATP + fa3 => diphosphate + AMP + fa3coa [cytoplasm]. Genes: peg.1443
- FACOAL160(ISO) (rxn05250): CoA + ATP + fa6 => diphosphate + AMP + fa6coa [cytoplasm]. Genes: peg.1443
- FACOAL170(anteiso) (rxn05251): CoA + ATP + fa12 => diphosphate + AMP + fa12coa [cytoplasm]. Genes: peg.1443
- FACOAL170(ISO) (rxn05252): CoA + ATP + fa11 => diphosphate + AMP + fa11coa [cytoplasm]. Genes: peg.1443
- acyl-coenzyme A ligase (rxn09449): CoA + ATP + octadecanoate => octadecanoyl-CoA + diphosphate + AMP [cytoplasm]. Genes: peg.1443
- acyl-coenzyme A ligase (rxn05736): CoA + ATP + tetradecanoate => tetradecanoyl-CoA + diphosphate + AMP [cytoplasm]. Genes: peg.1443
- Palmitate:CoA ligase (AMP-forming) (rxn00947): hexadecanoate + CoA + ATP => hexadecanoyl-CoA + diphosphate + AMP [cytoplasm]. Genes: peg.1443

Group: Ligases: forming carbon-sulfur bonds (EC 6.2)
